L-alanine degradation via transaminase pathway in Amblyomma triste

Class: Amino-acid degradation. Proteins placed by automatic annotation (unreviewed entries).

Sub-pathway: pyruvate from L-alanine
Step 1 of 1: alanine transaminase (EC 2.6.1.2). Genes: A0A023GFF6
  L-alanine + 2-oxoglutarate = pyruvate + L-glutamate [RHEA:19453]
